EMBL GEMs Rhizobium lusitanum P1 7: Glutamate metabolism
Organism: Rhizobium lusitanum P1 7
5 reactions and 12 genes.
The model file names no subsystems; reactions are grouped by the subsystem or pathway that their identifiers have in BiGG, VMH, KEGG or MetaCyc, so a group may be only a fragment of its pathway.

1. Glutamine synthetase, EC 6.3.1.2
   ATP + L-Glutamate + Ammonium => ADP + L-Glutamine + H+ + Phosphate  (cytosol)
   Genes: WP_037197547.1 or WP_037197826.1 or WP_037202069.1 or WP_037203169.1 or WP_092575592.1

2. Glutaminase, EC 6.3.5.5
   L-Glutamine + H2O => L-Glutamate + Ammonium  (cytosol)
   Genes: WP_092573794.1

3. Glutamate dehydrogenase  NAD, EC 1.4.1.4
   L-Glutamate + H2O + NAD+ => 2-Oxoglutarate + H+ + NADH + Ammonium  (cytosol)
   Genes: WP_004128904.1 or WP_037195658.1

4. Glutamate dehydrogenase (NADP), EC 1.4.1.4
   L-Glutamate + H2O + NADP+ <=> 2-Oxoglutarate + H+ + NADPH + Ammonium  (cytosol)
   Genes: WP_004128904.1

5. Glutamate synthase (NADPH), EC 1.4.1.13
   2-Oxoglutarate + L-Glutamine + H+ + NADPH => 2 L-Glutamate + NADP+  (cytosol)
   Genes: (WP_037196382.1 and WP_037196383.1) or (WP_037197545.1 and WP_092573295.1)

Genes: WP_037197547.1, WP_037197826.1, WP_037202069.1, WP_037203169.1, WP_092575592.1, WP_004128904.1, WP_037195658.1, WP_092573794.1, WP_037196382.1, WP_037196383.1, WP_037197545.1, WP_092573295.1